A KEGG organism pathway
Organism: Candidatus Protofrankia datiscae (Prokaryotes > Bacteria > Actinomycetota > Protofrankia)
Projected from a reference pathway through KEGG orthologs, so not all of it need apply to this organism.

Reactions
* Perillyl aldehyde => Perillic acid. Perillyl aldehyde + H2O + NAD+ <=> Perillic acid + NADH + H+ (R06366, EC 1.2.1.3). Catalysed by aldehyde dehydrogenase (NAD+): FsymDg_1887, FsymDg_2027.
* Limonene-1,2-epoxide => Limonene-1,2-diol. Limonene-1,2-epoxide + H2O <=> Limonene-1,2-diol (R05784, EC 3.3.2.8). Catalysed by limonene-1,2-epoxide hydrolase: FsymDg_2681.
* (4S)-Limonene-1,2-epoxide => (1R,2R,4S)-Limonene-1,2-diol. (4S)-Limonene-1,2-epoxide + H2O <=> (1R,2R,4S)-Limonene-1,2-diol (R09387, EC 3.3.2.8). Catalysed by limonene-1,2-epoxide hydrolase: FsymDg_2681.

The pathway described above: Limonene and pinene degradation - Candidatus Protofrankia datiscae
KEGG pathway fsy00903
Class: Metabolism > Metabolism of terpenoids and polyketides
